Propanoyl-CoA degradation in Mus musculus

Class: Metabolic intermediate metabolism. Proteins placed by automatic annotation (unreviewed entries).

Sub-pathway: succinyl-CoA from propanoyl-CoA
Step 1 of 3: propionyl-CoA carboxylase (EC 6.4.1.3). Genes: Pcca (Q3UGC8)
  propanoyl-CoA + hydrogencarbonate + ATP = (S)-methylmalonyl-CoA + ADP + phosphate + H(+) [RHEA:23720]
  butanoyl-CoA + hydrogencarbonate + ATP = (2S)-ethylmalonyl-CoA + ADP + phosphate + H(+) [RHEA:59520]
